Organism: Sulfurimonas gotlandica GD1. Proteins placed by automatic annotation (unreviewed entries).

Member: phenylacetate--CoA ligase (EC 6.2.1.30). Genes: paaK (SMGD1_2483, B6BND6)
  2-phenylacetate + ATP + CoA = phenylacetyl-CoA + AMP + diphosphate [RHEA:20956]

Pathway: phenylacetate degradation (aromatic compound metabolism) in Sulfurimonas gotlandica GD1.
